Lipoprotein biosynthesis (signal peptide cleavage) in Methylobacterium currus

Class: Protein modification. Proteins placed by automatic annotation (unreviewed entries).

Other members. Genes: lspA (DA075_23965, A0A2R4WPV2), lspA (DA075_35295, A0A2R4WX90)
